Reactions with no subsystem in Phormidium nigroviride PCC 7112 (part 2 of 2)
Subsystem of KBase model GCF_000317475.1, a genome-scale metabolic model of Phormidium nigroviride PCC 7112. It holds 204 reactions and 233 genes.

reaction | equation | compartment | EC | gene rule | PMID
12-methyl-3-oxo-tetra-decanoyl-ACP:NADP+ oxidoreductase | NADPH + H+ + 12-methyl-3-oxo-tetra-decanoyl-ACP <-> NADP + 12-methyl-3-hydroxy-tetra-decanoyl-ACP | cytosol | 1.1.1.0 | OSC7112_RS12660 and OSC7112_RS19410 and OSC7112_RS24975 and OSC7112_RS13010 and OSC7112_RS23440 and OSC7112_RS02335 | -
12-methyl-3-hydroxy-tetra-decanoyl-ACP hydro-lyase | 12-methyl-3-hydroxy-tetra-decanoyl-ACP -> H2O + 12-methyl-trans-tetra-dec-2-enoyl-ACP | cytosol | 4.2.1.0 | - | -
12-methyl-trans-tetra-dec-2-enoyl-ACP:NAD+ oxidoreductase (A-specific) | NADH + H+ + 12-methyl-trans-tetra-dec-2-enoyl-ACP -> NAD + 12-methyl-tetra-decanoyl-ACP | cytosol | 1.3.1.0 | OSC7112_RS27030 | -
12-methyl-tetra-decanoyl-ACP:malonyl-[acyl-carrier-protein] C-acyltransferase (decarboxylating) | Malonyl-acyl-carrierprotein- + 12-methyl-tetra-decanoyl-ACP -> CO2 + ACP + 14-methyl-3-oxo-hexa-decanoyl-ACP | cytosol | 2.3.1.0 | OSC7112_RS11050 and OSC7112_RS06620 and OSC7112_RS06755 | -
14-methyl-3-oxo-hexa-decanoyl-ACP:NADP+ oxidoreductase | NADPH + H+ + 14-methyl-3-oxo-hexa-decanoyl-ACP <-> NADP + 14-methyl-3-hydroxy-hexa-decanoyl-ACP | cytosol | 1.1.1.0 | OSC7112_RS19410 and OSC7112_RS12660 and OSC7112_RS24975 and OSC7112_RS13010 and OSC7112_RS23440 and OSC7112_RS02335 | -
14-methyl-3-hydroxy-hexa-decanoyl-ACP hydro-lyase | 14-methyl-3-hydroxy-hexa-decanoyl-ACP -> H2O + 14-methyl-trans-hexa-dec-2-enoyl-ACP | cytosol | 4.2.1.0 | - | -
14-methyl-trans-hexa-dec-2-enoyl-ACP:NAD+ oxidoreductase (A-specific) | NADH + H+ + 14-methyl-trans-hexa-dec-2-enoyl-ACP -> NAD + 14-methyl-hexa-decanoyl-ACP | cytosol | 1.3.1.0 | OSC7112_RS27030 | -
anteisoheptadecanoyl-lipoteichoic acid synthesis (n=24), linked, N-acetylglucosamine substituted | 24 UDP-N-acetylglucosamine + Anteisoheptadecanoyllipoteichoic acid (n=24), linked, unsubstituted <-> 24 UDP + Anteisoheptadecanoyllipoteichoic acid (n=24), linked, N-acetyl-D-glucosamine | cytosol | 2.7.8.- | OSC7112_RS11795 | -
citrate hydroxymutase | Citrate <-> Isocitrate | cytosol | 4.2.1.3 | OSC7112_RS22835 | -
carbamate hydro-lyase | H2O + Cyanate -> Carbamate | cytosol | 4.2.1.104 | OSC7112_RS20260 | -
DNA replication | -> DNA replication | cytosol | - | OSC7112_RS04880 and OSC7112_RS36395 and OSC7112_RS26705 and OSC7112_RS33915 and OSC7112_RS31620 and OSC7112_RS00930 and OSC7112_RS14475 and OSC7112_RS13205 and OSC7112_RS07805 and OSC7112_RS17560 and OSC7112_RS14560 and OSC7112_RS32470 and OSC7112_RS25405 and OSC7112_RS02930 and OSC7112_RS00010 and OSC7112_RS28580 and OSC7112_RS08475 and OSC7112_RS00560 and OSC7112_RS00015 and OSC7112_RS32475 and OSC7112_RS03495 and OSC7112_RS14570 and OSC7112_RS02295 and OSC7112_RS28755 and OSC7112_RS18065 and OSC7112_RS31715 and OSC7112_RS23200 and OSC7112_RS31615 and OSC7112_RS31625 and OSC7112_RS24135 | -
rxn12008 | Isopentenyldiphosphate + all-trans-Heptaprenyl diphosphate -> PPi + H+ + Farnesylfarnesylgeraniol | cytosol | 2.5.1.- | OSC7112_RS22170 | -
(E)-octaprenyl-diphosphate:isopentenyl-diphosphate octaprenyltranstransferase | Isopentenyldiphosphate + Farnesylfarnesylgeraniol -> PPi + H+ + Solanesyl diphosphate | cytosol | 2.5.1.-, 2.5.1.84, 2.5.1.85 | OSC7112_RS22170 | -
aminopeptidase | H2O + gly-asp-L <-> Glycine + L-Aspartate | cytosol | 3.4.13.18 | (OSC7112_RS27305 and OSC7112_RS22665) or OSC7112_RS09685 or OSC7112_RS20475 or OSC7112_RS20475 | -
Gly-Phe aminopeptidase | H2O + Gly-Phe <-> Glycine + L-Phenylalanine | cytosol | 3.4.11.2 | (OSC7112_RS27305 and OSC7112_RS22665) or OSC7112_RS09685 or OSC7112_RS20475 or OSC7112_RS20475 | -
aminopeptidase | H2O + L-alanylglycine <-> Glycine + L-Alanine | cytosol | 3.4.13.18 | (OSC7112_RS27305 and OSC7112_RS22665) or OSC7112_RS09685 or OSC7112_RS20475 or OSC7112_RS20475 | -
Gly-Try aminopeptidase | H2O + Gly-Tyr <-> Glycine + L-Tyrosine | cytosol | 3.4.11.2 | (OSC7112_RS27305 and OSC7112_RS22665) or OSC7112_RS09685 or OSC7112_RS20475 or OSC7112_RS20475 | -
aminopeptidase | H2O + Gly-Gln <-> Glycine + L-Glutamine | cytosol | 3.4.13.18 | (OSC7112_RS27305 and OSC7112_RS22665) or OSC7112_RS09685 or OSC7112_RS20475 or OSC7112_RS20475 | -
Gly-Cys aminopeptidase | H2O + Gly-Cys <-> Glycine + L-Cysteine | cytosol | 3.4.11.2 | (OSC7112_RS27305 and OSC7112_RS22665) or OSC7112_RS09685 or OSC7112_RS20475 or OSC7112_RS20475 | -
methionyl aminopeptidase | H2O + gly-glu-L <-> L-Glutamate + Glycine | cytosol | - | (OSC7112_RS27305 and OSC7112_RS22665) or OSC7112_RS09685 or OSC7112_RS20475 or OSC7112_RS20475 | -
10-Formyltetrahydrofolate:L-glutamate ligase (ADP-forming) | ATP + L-Glutamate + 10-Formyltetrahydrofolate -> ADP + Phosphate + H+ + 10-Formyl-THF-L-glutamate | cytosol | 6.3.2.12, 6.3.2.17 | OSC7112_RS15265 | -
methionyl aminopeptidase | H2O + ala-L-glu-L <-> L-Glutamate + L-Alanine | cytosol | - | (OSC7112_RS27305 and OSC7112_RS22665) or OSC7112_RS09685 or OSC7112_RS20475 or OSC7112_RS20475 | -
4-Hydroxy-L-glutamate:2-oxoglutarate aminotransferase | 2-Oxoglutarate + 4-Hydroxy-L-glutamate <-> L-Glutamate + 4-Hydroxy-2-oxoglutarate | cytosol | 2.6.1.23 | OSC7112_RS17085 and OSC7112_RS08395 and OSC7112_RS10905 and OSC7112_RS01260 | -
gamma-glutamyltranspeptidase family protein | L-Glutamate + H+ + L-3-Cyanoalanine -> H2O + CO2 + gamma-Glutamyl-3-aminopropiononitrile | cytosol | 2.3.2.2 | OSC7112_RS30315 | -
methionyl aminopeptidase | H2O + ala-L-Thr-L <-> L-Alanine + L-Threonine | cytosol | - | (OSC7112_RS27305 and OSC7112_RS22665) or OSC7112_RS09685 or OSC7112_RS20475 or OSC7112_RS20475 | -
aminopeptidase | H2O + Ala-Gln <-> L-Alanine + L-Glutamine | cytosol | 3.4.13.18 | (OSC7112_RS27305 and OSC7112_RS22665) or OSC7112_RS09685 or OSC7112_RS20475 or OSC7112_RS20475 | -
aminopeptidase | H2O + ala-L-asp-L <-> L-Alanine + L-Aspartate | cytosol | 3.4.13.18 | (OSC7112_RS27305 and OSC7112_RS22665) or OSC7112_RS09685 or OSC7112_RS20475 or OSC7112_RS20475 | -
aminopeptidase | H2O + Ala-His <-> L-Alanine + L-Histidine | cytosol | 3.4.13.18 | (OSC7112_RS27305 and OSC7112_RS22665) or OSC7112_RS09685 or OSC7112_RS20475 or OSC7112_RS20475 | -
methionyl aminopeptidase | H2O + H+ + met-L-ala-L <-> L-Alanine + L-Methionine | cytosol | - | (OSC7112_RS27305 and OSC7112_RS22665) or OSC7112_RS09685 or OSC7112_RS20475 or OSC7112_RS20475 | -
aminopeptidase | H2O + Gly-Met <-> Glycine + L-Methionine | cytosol | 3.4.13.18 | (OSC7112_RS27305 and OSC7112_RS22665) or OSC7112_RS09685 or OSC7112_RS20475 or OSC7112_RS20475 | -
Gly-Leu aminopeptidase | H2O + Gly-Leu <-> Glycine + L-Leucine | cytosol | 3.4.11.2 | (OSC7112_RS27305 and OSC7112_RS22665) or OSC7112_RS09685 or OSC7112_RS20475 or OSC7112_RS20475 | -
methionyl aminopeptidase | H2O + gly-asn-L <-> Glycine + L-Asparagine | cytosol | - | (OSC7112_RS27305 and OSC7112_RS22665) or OSC7112_RS09685 or OSC7112_RS20475 or OSC7112_RS20475 | -
rxn11940 | H2O + NAD + Mg-Protoporphyrin IX 13-monomethyl ester <-> NADH + H+ + 13(1)-Hydroxy-Mg-protoporphyrin IX 13-monomethyl ester | cytosol | - | OSC7112_RS22695 | -
rxn11941 | NAD + 13(1)-Hydroxy-Mg-protoporphyrin IX 13-monomethyl ester <-> NADH + H+ + 13(1)-Oxo-Mg-protoporphyrin IX 13-monomethyl ester | cytosol | - | OSC7112_RS22695 | -
rxn11942 | NAD + 13(1)-Oxo-Mg-protoporphyrin IX 13-monomethyl ester <-> NADH + 2 H+ + Divinylprotochlorophyllide | cytosol | - | OSC7112_RS22695 | -
NAD kinase (dTTP) | NAD + TTP <-> NADP + H+ + dTDP | cytosol | 2.7.1.23 | OSC7112_RS01875 and OSC7112_RS02240 | -
palmitoyl-lipoteichoic acid synthesis (n=24), linked, N-acetylglucosamine substituted | 24 UDP-N-acetylglucosamine + Palmitoyllipoteichoic acid (n=24), linked, unsubstituted <-> 24 UDP + Palmitoyllipoteichoic acid (n=24), linked, N-acetyl-D-glucosamine | cytosol | 2.7.8.- | OSC7112_RS11795 | -
methionyl aminopeptidase | H2O + gly-pro-L -> Glycine + L-Proline | cytosol | - | (OSC7112_RS27305 and OSC7112_RS22665) or OSC7112_RS09685 or OSC7112_RS20475 or OSC7112_RS20475 | -
FACOAL150(anteiso) | ATP + CoA + fa4 -> PPi + AMP + fa4coa | cytosol | 6.2.1.3 | OSC7112_RS17810 and OSC7112_RS25815 and OSC7112_RS25835 and OSC7112_RS25820 and OSC7112_RS25845 and OSC7112_RS25855 and OSC7112_RS30140 and OSC7112_RS05310 and OSC7112_RS05300 and OSC7112_RS34575 and OSC7112_RS05290 and OSC7112_RS34325 and OSC7112_RS25825 | -
anteisopentadecanoyl-lipoteichoic acid synthesis (n=24), linked, N-acetylglucosamine substituted | 24 UDP-N-acetylglucosamine + Anteisopentadecanoyllipoteichoic acid (n=24), linked, unsubstituted <-> 24 UDP + Anteisopentadecanoyllipoteichoic acid (n=24), linked, N-acetyl-D-glucosamine | cytosol | 2.7.8.- | OSC7112_RS11795 | -
NCAIR synthetase and NCAIR mutase | ATP + H2CO3 + AIR -> ADP + Phosphate + H+ + 5'-Phosphoribosyl-4-carboxy-5-aminoimidazole | cytosol | - | OSC7112_RS21055 and OSC7112_RS25625 | -
14-methyl-trans-pentadec-2-enoyl-ACP:NAD+ oxidoreductase (A-specific) | NADH + H+ + 14-methyl-trans-pentadec-2-enoyl-ACP -> NAD + 14-methyl-pentadecanoyl-ACP | cytosol | 1.3.1.0 | OSC7112_RS27030 | -
4-amino-5-hydroxymethyl-2-methylpyrimidine synthetase | H2O + AIR <-> 0.5 O2 + Phosphate + H+ + Glycolaldehyde + Toxopyrimidine | cytosol | - | OSC7112_RS15115 | -
Acetyl-CoA:carbon-dioxide ligase (ADP-forming) | Acetyl-CoA + Carboxybiotin-carboxyl-carrier protein -> Malonyl-CoA + Holo-[carboxylase] | cytosol | 6.4.1.2 | OSC7112_RS04790 and OSC7112_RS24090 | -
10-methyl-trans-undec-2-enoyl-ACP:NAD+ oxidoreductase (A-specific) | NADH + H+ + 10-methyl-trans-undec-2-enoyl-ACP -> NAD + 10-methyl-undecanoyl-ACP | cytosol | 1.3.1.0 | OSC7112_RS27030 | -
10-methyl-undecanoyl-ACP:malonyl-[acyl-carrier-protein] C-acyltransferase (decarboxylating) | Malonyl-acyl-carrierprotein- + 10-methyl-undecanoyl-ACP -> CO2 + ACP + 12-methyl-3-oxo-tridecanoyl-ACP | cytosol | 2.3.1.0 | OSC7112_RS11050 and OSC7112_RS06620 and OSC7112_RS06755 | -
12-methyl-3-oxo-tridecanoyl-ACP:NADP+ oxidoreductase | NADPH + H+ + 12-methyl-3-oxo-tridecanoyl-ACP <-> NADP + 12-methyl-3-hydroxy-tridecanoyl-ACP | cytosol | 1.1.1.0 | OSC7112_RS12660 and OSC7112_RS19410 and OSC7112_RS24975 and OSC7112_RS13010 and OSC7112_RS23440 and OSC7112_RS02335 | -
6-methyl-trans-hept-2-enoyl-ACP:NAD+ oxidoreductase (A-specific) | NADH + H+ + 6-methyl-trans-hept-2-enoyl-ACP -> NAD + 6-methyl-heptanoyl-ACP | cytosol | 1.3.1.0 | OSC7112_RS27030 | -
6-methyl-heptanoyl-ACP:malonyl-[acyl-carrier-protein] C-acyltransferase (decarboxylating) | Malonyl-acyl-carrierprotein- + 6-methyl-heptanoyl-ACP -> CO2 + ACP + 8-methyl-3-oxo-nonanoyl-ACP | cytosol | 2.3.1.0 | OSC7112_RS11050 and OSC7112_RS06620 and OSC7112_RS06755 | -
8-methyl-3-oxo-nonanoyl-ACP:NADP+ oxidoreductase | NADPH + H+ + 8-methyl-3-oxo-nonanoyl-ACP <-> NADP + 8-methyl-3-hydroxy-nonanoyl-ACP | cytosol | 1.1.1.0 | OSC7112_RS19410 and OSC7112_RS12660 and OSC7112_RS24975 and OSC7112_RS13010 and OSC7112_RS23440 and OSC7112_RS02335 | -
guanylate kinase (GMP:dATP) | H+ + dATP + GMP <-> GDP + dADP | cytosol | - | OSC7112_RS13395 | -
RNA transcription | -> RNA transcription | cytosol | - | OSC7112_RS23485 and OSC7112_RS13700 and OSC7112_RS17280 and OSC7112_RS28595 and OSC7112_RS23025 and OSC7112_RS13705 and OSC7112_RS01145 and OSC7112_RS27675 and OSC7112_RS26190 and OSC7112_RS28555 | -
Ferrocytochrome-c:oxygen oxidoreductase | O2 + 4 H+ + 4 Cytochrome c2+ <-> 2 H2O + 4 Cytochrome c3+ | cytosol | 1.7.2.1, 1.9.3.1 | (OSC7112_RS06400 and OSC7112_RS13035) or (OSC7112_RS13040 and OSC7112_RS06395) or (OSC7112_RS06390 and OSC7112_RS13045) | -
aldehyde dehydrogenase (aminoacetaldehyde, NAD) | H2O + NAD + Aminoacetaldehyde -> NADH + Glycine + 2 H+ | cytosol | - | OSC7112_RS03580 and OSC7112_RS27145 and OSC7112_RS05525 and OSC7112_RS23000 and OSC7112_RS13910 | -
aminopeptidase | H2O + Ala-Leu -> L-Alanine + L-Leucine | cytosol | 3.4.13.18 | (OSC7112_RS27305 and OSC7112_RS22665) or OSC7112_RS09685 or OSC7112_RS20475 or OSC7112_RS20475 | -
FACOAL170(anteiso) | ATP + CoA + fa12 -> PPi + AMP + fa12coa | cytosol | 6.2.1.3 | OSC7112_RS17810 and OSC7112_RS25815 and OSC7112_RS25835 and OSC7112_RS25820 and OSC7112_RS25845 and OSC7112_RS25855 and OSC7112_RS30140 and OSC7112_RS05310 and OSC7112_RS05300 and OSC7112_RS34575 and OSC7112_RS05290 and OSC7112_RS34325 and OSC7112_RS25825 | -
2-octaprenyl-6-methoxyphenol hydroxylase | O2 + 2-Octaprenyl-6-methoxyphenol -> H2O + 2-Octaprenyl-6-methoxy-1,4-benzoquinone | cytosol | - | OSC7112_RS16470 | -
Protein biosynthesis | -> Protein biosynthesis | cytosol | - | OSC7112_RS16725 and OSC7112_RS26210 and OSC7112_RS17640 and OSC7112_RS26140 and OSC7112_RS00810 and OSC7112_RS26150 and OSC7112_RS05355 and OSC7112_RS19780 and OSC7112_RS04265 and OSC7112_RS16885 and OSC7112_RS05365 and OSC7112_RS14500 and OSC7112_RS18190 and OSC7112_RS16060 and OSC7112_RS00330 and OSC7112_RS26145 and OSC7112_RS11530 and OSC7112_RS26125 and OSC7112_RS26085 and OSC7112_RS14055 and OSC7112_RS26160 and OSC7112_RS36205 and OSC7112_RS26135 and OSC7112_RS25540 and OSC7112_RS29000 and OSC7112_RS02875 and OSC7112_RS21630 and OSC7112_RS00310 and OSC7112_RS26090 and OSC7112_RS11830 and OSC7112_RS26100 and OSC7112_RS00325 and OSC7112_RS05360 and OSC7112_RS02405 and OSC7112_RS36465 and OSC7112_RS26110 and OSC7112_RS26130 and OSC7112_RS13275 and OSC7112_RS26075 and OSC7112_RS06770 and OSC7112_RS09620 and OSC7112_RS26215 and OSC7112_RS35555 and OSC7112_RS26105 and OSC7112_RS05945 and OSC7112_RS26195 and OSC7112_RS22405 and OSC7112_RS17180 and OSC7112_RS10705 and OSC7112_RS26180 and OSC7112_RS17865 and OSC7112_RS26120 and OSC7112_RS01150 and OSC7112_RS28540 and OSC7112_RS26155 and OSC7112_RS29130 and OSC7112_RS05325 and OSC7112_RS22340 and OSC7112_RS30975 and OSC7112_RS17100 and OSC7112_RS16390 and OSC7112_RS23895 and OSC7112_RS16055 and OSC7112_RS05850 and OSC7112_RS26095 and OSC7112_RS25545 and OSC7112_RS26185 and OSC7112_RS28390 and OSC7112_RS21245 and OSC7112_RS14600 and OSC7112_RS05965 and OSC7112_RS05455 and OSC7112_RS26205 and OSC7112_RS26080 and OSC7112_RS26115 | -
Adenosine 3',5'-bisphosphate 3'-phosphohydrolase | H2O + Adenosine 3-5-bisphosphate -> Phosphate + AMP | cytosol | 3.1.3.7 | OSC7112_RS15235 | -
ATP:D-fructose 6-phosphotransferase | ATP + D-Fructose <-> ADP + H+ + D-fructose-6-phosphate | cytosol | 2.7.1.1, 2.7.1.4 | OSC7112_RS16900 and OSC7112_RS29395 | -
D-mannose-6-phosphate aldose-ketose-isomerase | D-mannose-6-phosphate <-> D-fructose-6-phosphate | cytosol | 5.3.1.8 | OSC7112_RS07885 and OSC7112_RS22850 and OSC7112_RS32810 | -
D-glucose-6-phosphate aldose-ketose-isomerase | D-glucose-6-phosphate <-> D-fructose-6-phosphate | cytosol | 5.3.1.9 | OSC7112_RS24330 | -
2-Acetolactate methylmutase | ALCTT <-> 2-Oxo-3-hydroxyisovalerate | cytosol | 5.4.99.3 | OSC7112_RS10390 | -
3-Oxooctodecanoyl-ACP:malonyl-[acyl-carrier-protein] C-acyltransferase (decarboxylating) | hexadecanoyl-acp + Malonyl-acyl-carrierprotein- -> CO2 + ACP + 3-Oxooctodecanoyl-ACP | cytosol | 2.3.1.0 | OSC7112_RS11050 and OSC7112_RS06620 and OSC7112_RS06755 | -
3-Hydroxyoctodecanoyl-ACP:NADP+ oxidoreductase | NADPH + H+ + 3-Oxooctodecanoyl-ACP <-> NADP + 3-Hydroxyoctodecanoyl-ACP | cytosol | 1.1.1.0 | OSC7112_RS12660 and OSC7112_RS19410 and OSC7112_RS24975 and OSC7112_RS13010 and OSC7112_RS23440 and OSC7112_RS02335 | -
isopentadecanoyl-lipoteichoic acid synthesis (n=24), linked, N-acetylglucosamine substituted | 24 UDP-N-acetylglucosamine + Isopentadecanoyllipoteichoic acid (n=24), linked, unsubstituted <-> 24 UDP + Isopentadecanoyllipoteichoic acid (n=24), linked, N-acetyl-D-glucosamine | cytosol | 2.7.8.- | OSC7112_RS11795 | -
rxn04132 | H2O + 5-Hydroxyisourate -> CO2 + H+ + (R)-Allantoin | cytosol | - | - | -
isoheptadecanoyl-lipoteichoic acid synthesis (n=24), linked, N-acetylglucosamine substituted | 24 UDP-N-acetylglucosamine + Isoheptadecanoyllipoteichoic acid (n=24), linked, unsubstituted <-> 24 UDP + Isoheptadecanoyllipoteichoic acid (n=24), linked, N-acetyl-D-glucosamine | cytosol | 2.7.8.- | OSC7112_RS11795 | -
FACOAL140(ISO) | ATP + CoA + fa1 -> PPi + AMP + fa1coa | cytosol | 6.2.1.3 | OSC7112_RS17810 and OSC7112_RS25815 and OSC7112_RS25835 and OSC7112_RS25820 and OSC7112_RS25845 and OSC7112_RS25855 and OSC7112_RS30140 and OSC7112_RS05310 and OSC7112_RS05300 and OSC7112_RS34575 and OSC7112_RS05290 and OSC7112_RS34325 and OSC7112_RS25825 | -
Nitrous-oxide:(acceptor) oxidoreductase (NO-forming) | Quinol + 2 NO <-> H2O + Chinone + Nitrous oxide | cytosol | 1.7.99.7 | OSC7112_RS01840 | -
4-methyl-trans-pent-2-enoyl-ACP:NAD+ oxidoreductase (A-specific) | NADH + H+ + 4-methyl-trans-pent-2-enoyl-ACP -> NAD + 4-methyl-pentanoyl-ACP | cytosol | 1.3.1.0 | OSC7112_RS27030 | -
4-methyl-pentanoyl-ACP:malonyl-[acyl-carrier-protein] C-acyltransferase (decarboxylating) | Malonyl-acyl-carrierprotein- + 4-methyl-pentanoyl-ACP -> CO2 + ACP + 6-methyl-3-oxo-heptanoyl-ACP | cytosol | 2.3.1.0 | OSC7112_RS11050 and OSC7112_RS06620 and OSC7112_RS06755 | -
6-methyl-3-oxo-heptanoyl-ACP:NADP+ oxidoreductase | NADPH + H+ + 6-methyl-3-oxo-heptanoyl-ACP <-> NADP + 6-methyl-3-hydroxy-heptanoyl-ACP | cytosol | 1.1.1.0 | OSC7112_RS19410 and OSC7112_RS12660 and OSC7112_RS24975 and OSC7112_RS13010 and OSC7112_RS23440 and OSC7112_RS02335 | -
12-methyl-trans-tridec-2-enoyl-ACP:NAD+ oxidoreductase (A-specific) | NADH + H+ + 12-methyl-trans-tridec-2-enoyl-ACP -> NAD + 12-methyl-tridecanoyl-ACP | cytosol | 1.3.1.0 | OSC7112_RS27030 | -
12-methyl-tridecanoyl-ACP:malonyl-[acyl-carrier-protein] C-acyltransferase (decarboxylating) | Malonyl-acyl-carrierprotein- + 12-methyl-tridecanoyl-ACP -> CO2 + ACP + 14-methyl-3-oxo-pentadecanoyl-ACP | cytosol | 2.3.1.0 | OSC7112_RS11050 and OSC7112_RS06620 and OSC7112_RS06755 | -
14-methyl-3-oxo-pentadecanoyl-ACP:NADP+ oxidoreductase | NADPH + H+ + 14-methyl-3-oxo-pentadecanoyl-ACP <-> NADP + 14-methyl-3-hydroxy-pentadecanoyl-ACP | cytosol | 1.1.1.0 | OSC7112_RS19410 and OSC7112_RS12660 and OSC7112_RS24975 and OSC7112_RS13010 and OSC7112_RS23440 and OSC7112_RS02335 | -
Glycerone phosphate phosphohydrolase (alkaline optimum) | H2O + Glycerone-phosphate -> Phosphate + Glycerone | cytosol | 3.1.3.1, 3.1.3.2 | OSC7112_RS17385 and OSC7112_RS20125 and OSC7112_RS30740 and OSC7112_RS34475 and OSC7112_RS34660 and OSC7112_RS09825 and OSC7112_RS33205 and OSC7112_RS18645 and OSC7112_RS30285 and OSC7112_RS04575 and OSC7112_RS20605 and OSC7112_RS08415 and OSC7112_RS20005 and OSC7112_RS21020 and OSC7112_RS05775 and OSC7112_RS08610 and OSC7112_RS15890 and OSC7112_RS23535 and OSC7112_RS34620 and OSC7112_RS19975 and OSC7112_RS19945 and OSC7112_RS34535 and OSC7112_RS18090 and OSC7112_RS22250 and OSC7112_RS10590 | -
glycerol-3-phosphate: acyl-coa acyltransferase (16:0) | H+ + Glycerol-3-phosphate + Palmitoyl-CoA -> CoA + 1-hexadecanoyl-sn-glycerol 3-phosphate | cytosol | 2.3.1.15 | OSC7112_RS06760 and OSC7112_RS24740 | -
palmitoyl-1-acylglycerol-3-phosphate O-acyltransferase | Palmitoyl-CoA + 1-hexadecanoyl-sn-glycerol 3-phosphate -> CoA + 1,2-dihexadecanoyl-sn-glycerol 3-phosphate | cytosol | 2.3.1.51 | OSC7112_RS06735 | -
4a-hydroxytetrahydrobiopterin hydro-lyase | 4a-Hydroxytetrahydrobiopterin <-> H2O + Dihydrobiopterin | cytosol | 4.2.1.96 | OSC7112_RS15055 and OSC7112_RS30415 and OSC7112_RS27140 | -
FACOAL170(ISO) | ATP + CoA + fa11 -> PPi + AMP + fa11coa | cytosol | 6.2.1.3 | OSC7112_RS17810 and OSC7112_RS25815 and OSC7112_RS25835 and OSC7112_RS25820 and OSC7112_RS25845 and OSC7112_RS25855 and OSC7112_RS30140 and OSC7112_RS05310 and OSC7112_RS05300 and OSC7112_RS34575 and OSC7112_RS05290 and OSC7112_RS34325 and OSC7112_RS25825 | -
stearoyl-lipoteichoic acid synthesis (n=24), linked, N-acetylglucosamine substituted | 24 UDP-N-acetylglucosamine + Stearoyllipoteichoic acid (n=24), linked, unsubstituted <-> 24 UDP + Stearoyllipoteichoic acid (n=24), linked, N-acetyl-D-glucosamine | cytosol | 2.7.8.- | OSC7112_RS11795 | -
FACOAL150(ISO) | ATP + CoA + fa3 -> PPi + AMP + fa3coa | cytosol | 6.2.1.3 | OSC7112_RS17810 and OSC7112_RS25815 and OSC7112_RS25835 and OSC7112_RS25820 and OSC7112_RS25845 and OSC7112_RS25855 and OSC7112_RS05310 and OSC7112_RS30140 and OSC7112_RS05300 and OSC7112_RS34575 and OSC7112_RS05290 and OSC7112_RS34325 and OSC7112_RS25825 | -
Dihydrolipoamide:NAD+ oxidoreductase | NAD + Dihydrolipoamide <-> NADH + H+ + Lipoamide | cytosol | 1.8.1.4 | OSC7112_RS30630 or OSC7112_RS30630 | -
isohexadecanoyl-lipoteichoic acid synthesis (n=24), linked, N-acetylglucosamine substituted | 24 UDP-N-acetylglucosamine + Isohexadecanoyllipoteichoic acid (n=24), linked, unsubstituted <-> 24 UDP + Isohexadecanoyllipoteichoic acid (n=24), linked, N-acetyl-D-glucosamine | cytosol | 2.7.8.- | OSC7112_RS11795 | -
8-methyl-trans-non-2-enoyl-ACP:NAD+ oxidoreductase (A-specific) | NADH + H+ + 8-methyl-trans-non-2-enoyl-ACP -> NAD + 8-methyl-nonanoyl-ACP | cytosol | 1.3.1.0 | OSC7112_RS27030 | -
8-methyl-nonanoyl-ACP:malonyl-[acyl-carrier-protein] C-acyltransferase (decarboxylating) | Malonyl-acyl-carrierprotein- + 8-methyl-nonanoyl-ACP -> CO2 + ACP + 10-methyl-3-oxo-undecanoyl-ACP | cytosol | 2.3.1.0 | OSC7112_RS11050 and OSC7112_RS06620 and OSC7112_RS06755 | -
10-methyl-3-oxo-undecanoyl-ACP:NADP+ oxidoreductase | NADPH + H+ + 10-methyl-3-oxo-undecanoyl-ACP <-> NADP + 10-methyl-3-hydroxy-undecanoyl-ACP | cytosol | 1.1.1.0 | OSC7112_RS12660 and OSC7112_RS19410 and OSC7112_RS24975 and OSC7112_RS13010 and OSC7112_RS23440 and OSC7112_RS02335 | -
1,4-alpha-glucan-branching enzyme | Phosphate + Glycogen <-> Glucose-1-phosphate + glycogen(n-1) | cytosol | - | OSC7112_RS04905 | -
rxn04133 | H2O + 5-Hydroxyisourate -> CO2 + H+ + Allantoin | cytosol | - | - | -
myristoyl-lipoteichoic acid synthesis (n=24), linked, N-acetylglucosamine substituted | 24 UDP-N-acetylglucosamine + Myristoyllipoteichoic acid (n=24), linked, unsubstituted <-> 24 UDP + Myristoyllipoteichoic acid (n=24), linked, N-acetyl-D-glucosamine | cytosol | 2.7.8.- | OSC7112_RS11795 | -
trans-Octodec-2-enoyl-ACP:NAD+ oxidoreductase (A-specific) | NADH + H+ + trans-Octodec-2-enoyl-ACP -> NAD + Octodecanoyl-ACP | cytosol | 1.3.1.0 | OSC7112_RS27030 | -
isotetradecanoyl-lipoteichoic acid synthesis (n=24), linked, N-acetylglucosamine substituted | 24 UDP-N-acetylglucosamine + Isotetradecanoyllipoteichoic acid (n=24), linked, unsubstituted <-> 24 UDP + Isotetradecanoyllipoteichoic acid (n=24), linked, N-acetyl-D-glucosamine | cytosol | 2.7.8.- | OSC7112_RS11795 | -
4-hydroxy-benzyl-alcohol dehydrogenase | NAD + 4-Hydroxy-benzylalcohol -> NADH + H+ + p-Hydroxybenzaldehyde | cytosol | - | - | -
2-octaprenylphenol hydroxylase | O2 + 2 2-Octaprenylphenol -> 2 2-Octaprenyl-6-hydroxyphenol | cytosol | - | - | -
S-Adenosyl-L-methionine hydrolase | H+ + 5-Methylthioadenosine + L-Homoserine -> H2O + S-Adenosyl-L-methionine | cytosol | 3.3.1.2 | - | -
stearoyl-cardiolipin synthase | 2 Phosphatidylglycerol dioctadecanoyl -> Glycerol + Stearoylcardiolipin (B. subtilis) | cytosol | - | - | -
pyruvate ferredoxin oxidoreductase | CO2 + Acetyl-CoA + H+ + Reducedferredoxin <-> CoA + Pyruvate + Oxidizedferredoxin | cytosol | 1.2.7.1 | OSC7112_RS07230 | -
2-Acetolactate pyruvate-lyase (carboxylating) | TPP + ALCTT <-> Pyruvate + 2-Hydroxyethyl-ThPP | cytosol | 2.2.1.6 | OSC7112_RS04845 and OSC7112_RS04985 | -
(S)-2-Aceto-2-hydroxybutanoate pyruvate-lyase (carboxylating) | 2-Oxobutyrate + 2-Hydroxyethyl-ThPP <-> TPP + 2-Aceto-2-hydroxybutanoate | cytosol | 2.2.1.6 | OSC7112_RS04845 and OSC7112_RS04985 | -
sulphite reductase | 3 H2O + H2S + 3 Oxidizedferredoxin <-> 6 H+ + Sulfite + 3 Reducedferredoxin | cytosol | 1.8.7.1 | OSC7112_RS00760 | -
peptide-methionine:thioredoxin-disulfide S-oxidoreductase | H2O + trdox + Peptide-L-methionine <-> trdrd + Peptide-L-methionine (R)-S-oxide | cytosol | 1.8.4.12 | OSC7112_RS30770 | -
hydrogen peroxide reductase (thioredoxin) | H2O2 + trdrd -> 2 H2O + trdox | cytosol | 1.11.1.- | OSC7112_RS09735 and OSC7112_RS24970 | -